L-fucose degradation in Tannerella forsythia 92A2

Class: Carbohydrate degradation. Proteins placed by automatic annotation (unreviewed entries).

Sub-pathway: L-lactaldehyde and glycerone phosphate from L-fucose
Step 1 of 3: L-fucose isomerase (EC 5.3.1.25). Genes: fucI (BFO_0306, G8UJM8)
  L-fucose = L-fuculose [RHEA:17233]
